Organism: Streptococcus suis BM407. Proteins placed by automatic annotation (unreviewed entries).

Sub-pathway: phenylpyruvate from prephenate
Step 1 of 1: prephenate dehydratase (EC 4.2.1.51). Genes: pheA (SSUBM407_1262, A0A0H3MWI0)
  prephenate + H(+) = 3-phenylpyruvate + CO2 + H2O [RHEA:21648]

Pathway: L-phenylalanine biosynthesis (amino-acid biosynthesis) in Streptococcus suis BM407.
